Pathway: Notch signaling pathway - Rhopalosiphum maidis (corn leaf aphid)
KEGG pathway rmd04330
Organism: Rhopalosiphum maidis (corn leaf aphid) (Eukaryotes > Animals > Insects > other Insecta)
The steps and any description are KEGG's general ones. This genome's genes are matched to them by orthology.
Class: Environmental Information Processing > Signal transduction

The Notch signaling pathway is an evolutionarily conserved, intercellular signaling mechanism essential for proper embryonic development in all metazoan organisms in the Animal kingdom. The Notch proteins (Notch1-Notch4 in vertebrates) are single-pass receptors that are activated by the Delta (or Delta-like) and Jagged/Serrate families of membrane-bound ligands. They are transported to the plasma membrane as cleaved, but otherwise intact polypeptides. Interaction with ligand leads to two additional proteolytic cleavages that liberate the Notch intracellular domain (NICD) from the plasma membrane. The NICD translocates to the nucleus, where it forms a complex with the DNA binding protein CSL, displacing a histone deacetylase (HDAc)-co-repressor (CoR) complex from CSL. Components of an activation complex, such as MAML1 and histone acetyltransferases (HATs), are recruited to the NICD-CSL complex, leading to the transcriptional activation of Notch target genes.

## Interactions and regulation (reference wiring, genes placed by orthology)
113553865 [FNG] activates and inhibits N.
N activates dx.
N is linked to 113559891 [RBPSUH]/113556296 [RBPSUH] via Notch intracellular domain.
113559891 [RBPSUH]/113556296 [RBPSUH] induces expression of 113560980 [HES1] and 113555849 [HEY].
113559891 [RBPSUH]/113556296 [RBPSUH] binds 113556408 [SNW1]/113547898 [SNW1].
113553158 [DLL] activates N.
113556650 [JAG1] activates and inhibits N.
Tace activates N.
numb inhibits N.
The complex of aph-1 + Psn + pen-2 + Nct activates N.
Gcn5/113559283 [EP300]/113549674 [PCAF] activates 113559891 [RBPSUH]/113556296 [RBPSUH].
dsh inhibits N.
113558796 [SPEN] inhibits 113559891 [RBPSUH]/113556296 [RBPSUH].
The complex of HDAC1 group (HDAC1, 113560246 [HDAC1_2], 113550358 [HDAC1_2], 113559602 [HDAC1_2], 113555486 [HDAC1_2], 113547844 [HDAC1_2], 113559353 [HDAC1_2], 113559772 [HDAC1_2], 113559773 [HDAC1_2]) + CtBP inhibits 113559891 [RBPSUH]/113556296 [RBPSUH].
113560980 [HES1] inhibits 113559891 [RBPSUH]/113556296 [RBPSUH].
The complex of HDAC1 group + gro inhibits 113559891 [RBPSUH]/113556296 [RBPSUH].
The complex of HDAC1 group + 113548565 [CIR] inhibits 113559891 [RBPSUH]/113556296 [RBPSUH].
Atx-1 inhibits 113559891 [RBPSUH]/113556296 [RBPSUH].

## Genes
113553158: neurogenic locus protein delta-like [K06051]
113556650: uncharacterized protein LOC113556650 [K06052]
113553865: fringe glycosyltransferase [K05948; EC 2.4.1.222]
N (113548322): neurogenic locus Notch protein isoform X1 [K02599]
113559891: suppressor of hairless protein-like [K06053]
113556296: suppressor of hairless protein-like [K06053]
113560980: transcription factor HES-1-like [K06054]
113555849: hairy/enhancer-of-split related with YRPW motif protein-like [K09091]
dsh (113550450): segment polarity protein dishevelled homolog DVL-3 [K02353]
numb (113551928): protein numb isoform X1 [K06057]
dx (113551504): protein deltex [K06058; EC 2.3.2.27]
Tace (113559354): ADAM 17-like protease isoform X1 [K06059; EC 3.4.24.86]
Psn (113550379): presenilin homolog [K04505; EC 3.4.23.-]
pen-2 (113549099): gamma-secretase subunit PEN-2 isoform X1 [K06170]
Nct (113561332): nicastrin [K06171]
aph-1 (113551559): gamma-secretase subunit Aph-1 [K06172]
113559283: histone acetyltransferase p300-like [K04498; EC 2.3.1.48]
113549674: histone acetyltransferase KAT2B-like [K06062; EC 2.3.1.48]
Gcn5 (113556513): histone acetyltransferase KAT2B [K06062; EC 2.3.1.48]
113556408: SNW domain-containing protein 1-like [K06063]
113547898: SNW domain-containing protein 1-like [K06063]
CtBP (113560998): C-terminal-binding protein [K04496; EC 1.1.1.428]
gro (113549915): transducin-like enhancer protein 4 isoform X1 [K04497]
113548565: corepressor interacting with RBPJ 1 [K06066]
113558796: uncharacterized protein LOC113558796 [K25100]
113560246: histone deacetylase Rpd3-like isoform X1 [K06067; EC 3.5.1.98]
HDAC1 (113550565): histone deacetylase Rpd3 [K06067; EC 3.5.1.98]
113550358: histone deacetylase Rpd3-like [K06067; EC 3.5.1.98]
113559602: histone deacetylase Rpd3-like isoform X1 [K06067; EC 3.5.1.98]
113555486: histone deacetylase Rpd3-like [K06067; EC 3.5.1.98]
113547844: histone deacetylase Rpd3-like [K06067; EC 3.5.1.98]
113559353: histone deacetylase Rpd3-like [K06067; EC 3.5.1.98]
113559772: histone deacetylase Rpd3-like isoform X1 [K06067; EC 3.5.1.98]
113559773: LOW QUALITY PROTEIN: histone deacetylase Rpd3-like [K06067; EC 3.5.1.98]
Atx-1 (113556117): uncharacterized protein LOC113556117 isoform X1 [K23616]
